A KEGG organism pathway
Organism: Drosophila sechellia (Eukaryotes > Animals > Insects > Diptera)
The steps and any description are KEGG's general ones. This genome's genes are matched to them by orthology.

Reactions:
* 4,4-Dimethyl-5alpha-cholesta-8,14,24-trien-3beta-ol => 14-Demethyllanosterol. 14-Demethyllanosterol + NADP+ <=> 4,4-Dimethyl-5alpha-cholesta-8,14,24-trien-3beta-ol + NADPH + H+ (R05639, EC 1.3.1.70). Catalysed by Delta14-sterol reductase (lamin-B receptor): LBR (6615434).
* Cholesterol <=> Cholesterol ester. Acyl-CoA + Cholesterol <=> CoA + Cholesterol ester (R01461, EC 2.3.1.26). Catalysed by sterol O-acyltransferase: 6607223.
* Cholesterol ester => Cholesterol. Cholesterol ester + H2O <=> Cholesterol + Fatty acid (R01462, EC 3.1.1.13). Catalysed by lysosomal acid lipase/cholesteryl ester hydrolase: Lip3 (6606540), Lip4 (6612022), 6612023, 6613047.

Name of this pathway: Steroid biosynthesis - Drosophila sechellia
KEGG pathway dse00100
Class: Metabolism > Lipid metabolism
